A KEGG organism pathway
Organism: Mycobacterium intracellulare MOTT-02 (Prokaryotes > Bacteria > Actinomycetota > Mycobacterium)
Projected from a reference pathway through KEGG orthologs, so not all of it need apply to this organism.

Reaction sequence 1
1. Sulfate <=> Adenylyl sulfate. ATP + Sulfate <=> Diphosphate + Adenylyl sulfate (R00529, EC 2.7.7.4). Catalysed by bifunctional enzyme CysN/CysC: OCO_15360; sulfate adenylyltransferase subunit 2: OCO_15350; sulfate adenylyltransferase: OCO_12330.
2. Adenylyl sulfate => 3'-Phosphoadenylyl sulfate. ATP + Adenylyl sulfate <=> ADP + 3'-Phosphoadenylyl sulfate (R00509, EC 2.7.1.25). Catalysed by adenylylsulfate kinase: OCO_12320; bifunctional enzyme CysN/CysC: OCO_15360.
3. 3'-Phosphoadenylyl sulfate => Sulfite. Thioredoxin + 3'-Phosphoadenylyl sulfate <=> Thioredoxin disulfide + Sulfite + Adenosine 3',5'-bisphosphate (R02021, EC 1.8.4.8). Catalysed by phosphoadenosine phosphosulfate reductase: OCO_18470.
4. Sulfite <=> Hydrogen sulfide. Hydrogen sulfide + 3 NADP+ + 3 H2O <=> Sulfite + 3 NADPH + 3 H+ (R00858, EC 1.8.1.2). Catalysed by sulfite reductase (NADPH) flavoprotein alpha-component: OCO_19850, OCO_20390. Alternatively: Hydrogen sulfide + 6 Oxidized ferredoxin + 3 H2O <=> Sulfite + 6 Reduced ferredoxin + 6 H+ (R00859, EC 1.8.7.1). Catalysed by sulfite reductase (ferredoxin): OCO_21250, OCO_18480.

Reaction sequence 2
1. L-Serine => O-Acetyl-L-serine. L-Serine + Acetyl-CoA <=> O-Acetyl-L-serine + CoA (R00586, EC 2.3.1.30). Catalysed by serine O-acetyltransferase: OCO_20330.
2. O-Acetyl-L-serine + Hydrogen sulfide => L-Cysteine. O-Acetyl-L-serine + Hydrogen sulfide <=> L-Cysteine + Acetate (R00897, EC 2.5.1.47). Catalysed by cysteine synthase: OCO_03890, OCO_20340.

Further reactions
3'-Phosphoadenylyl sulfate => Adenylyl sulfate. 3'-Phosphoadenylyl sulfate + H2O <=> Adenylyl sulfate + Orthophosphate (R00508, EC 3.1.3.7). Catalysed by 3'(2'), 5'-bisphosphate nucleotidase: OCO_20860, OCO_23630; bifunctional oligoribonuclease and PAP phosphatase NrnA: OCO_35200.
O-Succinyl-L-homoserine + Hydrogen sulfide => Succinate + L-Homocysteine. O-Succinyl-L-homoserine + Hydrogen sulfide <=> L-Homocysteine + Succinate (R01288, EC 2.5.1.48, 2.5.1.-). Catalysed by cystathionine gamma-synthase: OCO_11080; O-succinylhomoserine sulfhydrylase: OCO_46840.
Methanethiol => Dimethyl sulfide. S-Adenosyl-L-methionine + Methanethiol <=> S-Adenosyl-L-homocysteine + Dimethyl sulfide (R11546, EC 2.1.1.334). Catalysed by methanethiol S-methyltransferase: OCO_40590.
Thiosulfate => Sulfite. Thiosulfate + Cyanide ion <=> Sulfite + Thiocyanate (R01931, EC 2.8.1.1). Catalysed by thiosulfate/3-mercaptopyruvate sulfurtransferase: OCO_06610, OCO_21140, OCO_41200.
L-Homoserine => O-Succinyl-L-homoserine. Succinyl-CoA + L-Homoserine <=> CoA + O-Succinyl-L-homoserine (R01777, EC 2.3.1.46). Catalysed by homoserine O-acetyltransferase/O-succinyltransferase: OCO_41820.
Alkanesulfonate => Sulfite. Alkanesulfonate + Reduced FMN + Oxygen <=> Aldehyde + FMN + Sulfite + H2O (R07210, EC 1.14.14.5). Catalysed by alkanesulfonate monooxygenase: OCO_32630, OCO_45190.
Methanesulfonic acid => Sulfite. Methanesulfonic acid + Reduced FMN + Oxygen <=> FMN + Sulfite + H2O + Formaldehyde (R10206, EC 1.14.14.34, 1.14.14.5). Catalysed by alkanesulfonate monooxygenase: OCO_32630, OCO_45190.

Other genes on the map
OCO_18430: subI [K23163]
OCO_18440: sulfate ABC transporter, permease protein CysT [K02046]
OCO_18450: cysW [K02047]
OCO_18460: sulfate/thiosulfate import ATP-binding protein CysA [K02045; EC 7.3.2.3]
OCO_48360: sulfonate binding protein [K15553]
OCO_25390: ABC transporter, substrate-binding protein, aliphatic sulfonates family protein [K15553]
OCO_32480: ABC transporter substrate-binding protein [K15553]
OCO_24290: putative aliphatic sulfonates transport permease protein SsuC [K15554]
OCO_25370: putative ABC transporter transmembrane subunit [K15554]
OCO_32470: ABC transporter permease protein [K15554]
OCO_24300: putative aliphatic sulfonates transport ATP-binding protein SsuB [K15555; EC 7.6.2.14]
OCO_32460: ABC transporter ATP-binding protein [K15555; EC 7.6.2.14]
OCO_25380: ABC transporter related protein [K15555; EC 7.6.2.14]

This pathway is Sulfur metabolism - Mycobacterium intracellulare MOTT-02.
KEGG pathway mit00920
Class: Metabolism > Energy metabolism

Modules complete in this genome
Cysteine biosynthesis, serine => cysteine (M00021)
Assimilatory sulfate reduction, sulfate => H2S (M00176)
